Organism: Herminiimonas fonticola. Proteins placed by automatic annotation (unreviewed entries).

Sub-pathway: S-methyl-5-thio-alpha-D-ribose 1-phosphate from S-methyl-5'-thioadenosine (phosphorylase route)
Step 1 of 1: S-methyl-5'-thioadenosine phosphorylase (EC 2.4.2.28). Genes: mtnP (EV677_2996, A0A4R6G1T2)
  S-methyl-5'-thioadenosine + phosphate = 5-(methylsulfanyl)-alpha-D-ribose 1-phosphate + adenine [RHEA:11852]

Not placed at a step:
Other members. Genes: EV677_0256 (A0A4R6GFT2)

Pathway: L-methionine biosynthesis via salvage pathway (amino-acid biosynthesis) in Herminiimonas fonticola.
